One subsystem of Path2Models BMID000000140358, a genome-scale metabolic model of Xanthomonas campestris pv. vesicatoria (strain 85-10): 10 reactions and 10 genes.
The model assigns no subsystems; reactions are grouped by the KEGG pathway of their KEGG reaction, so a group may be only a fragment of its pathway. Arrows are two-way because the pipeline did not curate directions.

reaction | equation | compartment | EC | gene rule | PMID
L-cysteine:[ThiI] sulfurtransferase | L-cysteine zwitterion + [Enzyme]-cysteine ⇌ L-alanine zwitterion + [Enzyme]-S-sulfanylcysteine | intracellular | 2.8.1.7 | XCV3082 | -
ATP:4-amino-2-methyl-5-phosphomethylpyrimidine phosphotransferase | 2-Methyl-4-amino-5-hydroxymethylpyrimidine diphosphate + ADP ⇌ ATP + 4-amino-2-methyl-5-phosphonatomethylpyrimidine(2-) | intracellular | 2.7.4.7 | XCV1784 or MetaCyc_GJF8_1832_MONOMER | -
ATP:4-amino-5-hydroxymethyl-2-methylpyrimidine 5-phosphotransferase | H(+) + ADP + 4-amino-2-methyl-5-phosphonatomethylpyrimidine(2-) ⇌ ATP + 4-amino-5-hydroxymethyl-2-methylpyrimidine | intracellular | 2.7.1.49 | XCV1784 or MetaCyc_GJF8_1832_MONOMER | -
R03472 | 4-amino-5-hydroxymethyl-2-methylpyrimidine ⇌ 5-amino-1-(5-phosphonato-D-ribosyl)imidazol-3-ium | intracellular | - | XCV3575 | -
2-methyl-4-amino-5-hydroxymethylpyrimidine-diphosphate:4-methyl-5-(2-phosphoethyl)-thiazole 2-methyl-4-aminopyridine-5-methenyltransferase | H(+) + 2-Methyl-4-amino-5-hydroxymethylpyrimidine diphosphate + 4-methyl-5-(2-phosphonatooxyethyl)thiazole(2-) ⇌ diphosphate(3-) + thiamine(1+) monophosphate(2-) | intracellular | 2.5.1.3 | XCV3532 or MetaCyc_GJF8_3635_MONOMER | -
ATP:thiamin-phosphate phosphotransferase | ATP + thiamine(1+) monophosphate(2-) ⇌ ADP + Thiamine diphosphate | intracellular | 2.7.4.16 | XCV0804 or MetaCyc_GJF8_819_MONOMER | -
Thiamin diphosphate phosphohydrolase | H2O + Thiamine diphosphate ⇌ H(+) + thiamine(1+) monophosphate(2-) + phosphate | intracellular | 3.6.1.15 | XCV0804 | -
1-Deoxy-D-xylulose-5-phosphate pyruvate-lyase (carboxylating) | H(+) + pyruvate + D-glyceraldehyde 3-phosphate ⇌ CO(2) + 1-deoxy-D-xylulose 5-phosphate(2-) | intracellular | 2.2.1.7 | XCV2764 or MetaCyc_GJF8_2848_MONOMER | -
2-(2-carboxy-4-methylthiazol-5-yl)ethyl phosphate isomerase | 2-(2-carboxy-4-methylthiazol-5-yl)ethyl phosphate ⇌ (R,Z)- 2-(2-carboxy-4-methylthiazol-5(2H)-ylidene)ethyl phosphate | intracellular | 5.3.99.10 | - | -
ATP:4-methyl-5-(2-hydroxyethyl)-thiazole 2-phosphotransferase | H(+) + ADP + 4-methyl-5-(2-phosphonatooxyethyl)thiazole(2-) ⇌ ATP + 5-(2-hydroxyethyl)-4-methylthiazole | intracellular | 2.7.1.50 | MetaCyc_GJF8_3635_MONOMER | -

Subsystem: Thiamine metabolism